Tyrosine metabolism - Sulfurihydrogenibium azorense
KEGG pathway saf00350
Organism: Sulfurihydrogenibium azorense (Prokaryotes > Bacteria > Aquificota > Sulfurihydrogenibium)
The steps and any description are KEGG's general ones. This genome's genes are matched to them by orthology.
Class: Metabolism > Amino acid metabolism

[Reactions]
* L-Tyrosine <=> 3-(4-Hydroxyphenyl)pyruvate. L-Tyrosine + 2-Oxoglutarate <=> 3-(4-Hydroxyphenyl)pyruvate + L-Glutamate (R00734, EC 2.6.1.1, 2.6.1.9). Catalysed by aspartate aminotransferase: SULAZ_0302; histidinol-phosphate aminotransferase: hisC (SULAZ_1128).
